Organism: Microlunatus antarcticus. Proteins placed by automatic annotation (unreviewed entries).

Member: glucosamine-1-phosphate N-acetyltransferase (EC 2.3.1.157); UDP-N-acetylglucosamine diphosphorylase (EC 2.7.7.23). Genes: glmU (FHX39_003548, A0A7W5JYE6)
  alpha-D-glucosamine 1-phosphate + acetyl-CoA = N-acetyl-alpha-D-glucosamine 1-phosphate + CoA + H(+) [RHEA:13725]
  N-acetyl-alpha-D-glucosamine 1-phosphate + UTP + H(+) = UDP-N-acetyl-alpha-D-glucosamine + diphosphate [RHEA:13509]

Pathway: LPS lipid A biosynthesis (bacterial outer membrane biogenesis) in Microlunatus antarcticus.
